# Histidine metabolism - Burkholderia metallica
KEGG pathway bmec00340
Organism: Burkholderia metallica (Prokaryotes > Bacteria > Betaproteobacteria > Burkholderia)
Genes are placed on KEGG's reference pathway by orthology. The organism may not use every step.
Class: Metabolism > Amino acid metabolism

Histidine biosynthesis, PRPP => histidine (module M00026, complete in this genome):
Step 1: 5-Phospho-alpha-D-ribose 1-diphosphate <=> 1-(5-Phospho-D-ribosyl)-ATP. 1-(5-Phospho-D-ribosyl)-ATP + Diphosphate <=> ATP + 5-Phospho-alpha-D-ribose 1-diphosphate (R01071, EC 2.4.2.17). Catalysed by ATP phosphoribosyltransferase: hisG (WJ16_01755); ATP phosphoribosyltransferase regulatory subunit: hisZ (WJ16_09240).
Step 2: 1-(5-Phospho-D-ribosyl)-ATP => Phosphoribosyl-AMP. 1-(5-Phospho-D-ribosyl)-ATP + H2O <=> Phosphoribosyl-AMP + Diphosphate (R04035, EC 3.6.1.31). Catalysed by phosphoribosyl-ATP pyrophosphohydrolase: WJ16_01800.
Step 3: Phosphoribosyl-AMP => 5-(5-Phospho-D-ribosylaminoformimino)-1-(5-phosphoribosyl)-imidazole-4-carboxamide. Phosphoribosyl-AMP + H2O <=> 5-(5-Phospho-D-ribosylaminoformimino)-1-(5-phosphoribosyl)-imidazole-4-carboxamide (R04037, EC 3.5.4.19). Catalysed by phosphoribosyl-AMP cyclohydrolase: WJ16_01795.
Step 4: 5-(5-Phospho-D-ribosylaminoformimino)-1-(5-phosphoribosyl)-imidazole-4-carboxamide <=> N-(5'-Phospho-D-1'-ribulosylformimino)-5-amino-1-(5''-phospho-D-ribosyl)-4-imidazolecarboxamide (R04640, EC 5.3.1.16). Catalysed by phosphoribosylformimino-5-aminoimidazole carboxamide ribotide isomerase: WJ16_01785.
Step 5: N-(5'-Phospho-D-1'-ribulosylformimino)-5-amino-1-(5''-phospho-D-ribosyl)-4-imidazolecarboxamide => D-erythro-1-(Imidazol-4-yl)glycerol 3-phosphate. N-(5'-Phospho-D-1'-ribulosylformimino)-5-amino-1-(5''-phospho-D-ribosyl)-4-imidazolecarboxamide + L-Glutamine <=> D-erythro-1-(Imidazol-4-yl)glycerol 3-phosphate + 1-(5'-Phosphoribosyl)-5-amino-4-imidazolecarboxamide + L-Glutamate (R04558, EC 4.3.2.10). Catalysed by imidazole glycerol-phosphate synthase subunit HisF: WJ16_01790; imidazole glycerol-phosphate synthase subunit HisH: hisH (WJ16_01780).
Step 6: D-erythro-1-(Imidazol-4-yl)glycerol 3-phosphate => 3-(Imidazol-4-yl)-2-oxopropyl phosphate. D-erythro-1-(Imidazol-4-yl)glycerol 3-phosphate <=> 3-(Imidazol-4-yl)-2-oxopropyl phosphate + H2O (R03457, EC 4.2.1.19). Catalysed by imidazoleglycerol-phosphate dehydratase: WJ16_01770.
Step 7: 3-(Imidazol-4-yl)-2-oxopropyl phosphate <=> L-Histidinol phosphate. L-Histidinol phosphate + 2-Oxoglutarate <=> 3-(Imidazol-4-yl)-2-oxopropyl phosphate + L-Glutamate (R03243, EC 2.6.1.9). Catalysed by histidinol-phosphate aminotransferase: WJ16_01765, WJ16_14295.
Step 8: L-Histidinol phosphate => L-Histidinol. L-Histidinol phosphate + H2O <=> L-Histidinol + Orthophosphate (R03013, EC 3.1.3.15). Catalysed by histidinol-phosphatase: WJ16_03405, WJ16_21125.
Step 9: L-Histidinol => L-Histidinal. L-Histidinol + NAD+ <=> L-Histidinal + NADH + H+ (R03012, EC 1.1.1.23). Catalysed by histidinol dehydrogenase: WJ16_01760.
Step 10: L-Histidinal => L-Histidine. L-Histidinal + H2O + NAD+ <=> L-Histidine + NADH + H+ (R01163, EC 1.1.1.23). Catalysed by histidinol dehydrogenase: WJ16_01760.

Histidine degradation, histidine => N-formiminoglutamate => glutamate (module M00045, complete in this genome):
Step 1: L-Histidine => Urocanate. L-Histidine <=> Urocanate + Ammonia (R01168, EC 4.3.1.3). Catalysed by histidine ammonia-lyase: WJ16_11195, WJ16_16795.
Step 2: Urocanate => 4-Imidazolone-5-propanoate. 4-Imidazolone-5-propanoate <=> Urocanate + H2O (R02914, EC 4.2.1.49). Catalysed by urocanate hydratase: WJ16_11185.
Step 3: 4-Imidazolone-5-propanoate => N-Formimino-L-glutamate. 4-Imidazolone-5-propanoate + H2O <=> N-Formimino-L-glutamate (R02288, EC 3.5.2.7). Catalysed by imidazolonepropionase: WJ16_11175.
Step 4: N-Formimino-L-glutamate => N-Formyl-L-glutamate. N-Formimino-L-glutamate + H2O <=> N-Formyl-L-glutamate + Ammonia (R02286, EC 3.5.3.13). Catalysed by formimidoylglutamate deiminase: WJ16_11170.
Step 5: N-Formyl-L-glutamate => L-Glutamate. N-Formyl-L-glutamate + H2O <=> Formate + L-Glutamate (R00525, EC 3.5.1.68). Catalysed by N-formylglutamate deformylase: WJ16_11165.

Further reactions:
* L-Glutamate + L-Cysteine => gamma-L-Glutamyl-L-cysteine. ATP + L-Glutamate + L-Cysteine <=> ADP + Orthophosphate + gamma-L-Glutamyl-L-cysteine (R00894, EC 6.3.2.2). Catalysed by glutamate---cysteine ligase: WJ16_08630, WJ16_14585, WJ16_15995.
* L-Histidine => Hercynine. L-Histidine + 3 S-Adenosyl-L-methionine + H+ <=> Hercynine + 3 S-Adenosyl-L-homocysteine (R01169, EC 2.1.1.44). Catalysed by L-histidine Nalpha-methyltransferase: WJ16_00135.
* Imidazole-4-acetaldehyde => Imidazole-4-acetate. Imidazole-4-acetaldehyde + NAD+ + H2O <=> Imidazole-4-acetate + NADH + H+ (R04065, EC 1.2.1.3). Catalysed by aldehyde dehydrogenase (NAD+): WJ16_08955, WJ16_12450, WJ16_19400, WJ16_19460, WJ16_21300, WJ16_26300.
* N-Methylhistamine => Methylimidazole acetaldehyde. N-Methylhistamine + H2O + Oxygen <=> Methylimidazole acetaldehyde + Ammonia + Hydrogen peroxide (R04674, EC 1.4.3.4). Catalysed by monoamine oxidase: WJ16_28370, WJ16_28380.

Modules complete in this genome:
* Histidine biosynthesis, PRPP => histidine (M00026)
* Histidine degradation, histidine => N-formiminoglutamate => glutamate (M00045)
